# Glycine, serine and threonine metabolism - Citrobacter amalonaticus Y19
KEGG pathway cama00260
Organism: Citrobacter amalonaticus Y19 (Prokaryotes > Bacteria > Enterobacteria > Citrobacter)
Projected from a reference pathway through KEGG orthologs, so not all of it need apply to this organism.
Class: Metabolism > Amino acid metabolism

Serine is derived from 3-phospho-D-glycerate, an intermediate of glycolysis, and glycine is derived from serine. Threonine is an essential amino acid, which animals cannot synthesize. In bacteria and plants, threonine is derived from aspartate.

Threonine biosynthesis, aspartate => homoserine => threonine (module M00018, complete in this genome)
Step 1: L-Aspartate => 4-Phospho-L-aspartate. ATP + L-Aspartate <=> ADP + 4-Phospho-L-aspartate (R00480, EC 2.7.2.4). Catalysed by aspartate kinase: F384_22215; bifunctional aspartokinase / homoserine dehydrogenase 1: thrA (F384_00005); bifunctional aspartokinase / homoserine dehydrogenase 2: metL (F384_21645).
Step 2: 4-Phospho-L-aspartate => L-Aspartate 4-semialdehyde. L-Aspartate 4-semialdehyde + Orthophosphate + NADP+ <=> 4-Phospho-L-aspartate + NADPH + H+ (R02291, EC 1.2.1.11). Catalysed by aspartate-semialdehyde dehydrogenase: F384_18660.
Step 3: L-Aspartate 4-semialdehyde <=> L-Homoserine. L-Homoserine + NAD+ <=> L-Aspartate 4-semialdehyde + NADH + H+ (R01773, EC 1.1.1.3). Catalysed by bifunctional aspartokinase / homoserine dehydrogenase 1: thrA; bifunctional aspartokinase / homoserine dehydrogenase 2: metL. Alternatively: L-Homoserine + NADP+ <=> L-Aspartate 4-semialdehyde + NADPH + H+ (R01775, EC 1.1.1.3). Catalysed by bifunctional aspartokinase / homoserine dehydrogenase 1: thrA; bifunctional aspartokinase / homoserine dehydrogenase 2: metL.
Step 4: L-Homoserine => O-Phospho-L-homoserine. ATP + L-Homoserine <=> ADP + O-Phospho-L-homoserine (R01771, EC 2.7.1.39). Catalysed by homoserine kinase: F384_00010.
Step 5: O-Phospho-L-homoserine => L-Threonine. O-Phospho-L-homoserine + H2O <=> L-Threonine + Orthophosphate (R01466, EC 4.2.3.1). Catalysed by threonine synthase: F384_00015.

Serine biosynthesis, glycerate-3P => serine (module M00020, complete in this genome)
Step 1: 3-Phospho-D-glycerate <=> 3-Phosphonooxypyruvate. 3-Phospho-D-glycerate + NAD+ <=> 3-Phosphonooxypyruvate + NADH + H+ (R01513, EC 1.1.1.95). Catalysed by D-3-phosphoglycerate dehydrogenase / 2-oxoglutarate reductase: F384_16040.
Step 2: 3-Phosphonooxypyruvate <=> O-Phospho-L-serine. O-Phospho-L-serine + 2-Oxoglutarate <=> 3-Phosphonooxypyruvate + L-Glutamate (R04173, EC 2.6.1.52). Catalysed by phosphoserine aminotransferase: F384_04355.
Step 3: O-Phospho-L-serine => L-Serine. O-Phospho-L-serine + H2O <=> L-Serine + Orthophosphate (R00582, EC 3.1.3.3). Catalysed by phosphoserine phosphatase: serB (F384_16070).

Betaine biosynthesis, choline => betaine (module M00555, complete in this genome)
Step 1: Choline => Betaine aldehyde. Choline + Acceptor <=> Betaine aldehyde + Reduced acceptor (R01025, EC 1.1.99.1). Catalysed by choline dehydrogenase: F384_02490.
Step 2: Betaine aldehyde => Betaine. Betaine aldehyde + NAD+ + H2O <=> Betaine + NADH + 2 H+ (R02565, EC 1.2.1.8). Catalysed by betaine-aldehyde dehydrogenase: F384_02495, F384_09910. Alternatively: Betaine aldehyde + NADP+ + H2O <=> Betaine + NADPH + 2 H+ (R02566, EC 1.2.1.8). Catalysed by betaine-aldehyde dehydrogenase: F384_02495, F384_09910.

Glycine cleavage system (module M00621, complete in this genome)
Step 1: Glycine + Lipoylprotein <=> [Protein]-S8-aminomethyldihydrolipoyllysine + CO2 (R03425, EC 1.4.4.2). Catalysed by glycine cleavage system P protein (glycine dehydrogenase): F384_15995.
Step 2: [Protein]-S8-aminomethyldihydrolipoyllysine + Tetrahydrofolate <=> Dihydrolipoylprotein + 5,10-Methylenetetrahydrofolate + Ammonia (R04125, EC 2.1.2.10). Catalysed by glycine cleavage system T protein (aminomethyltransferase): gcvT (F384_16005).
Step 3: Dihydrolipoylprotein => Lipoylprotein. Dihydrolipoylprotein + NAD+ <=> Lipoylprotein + NADH + H+ (R03815, EC 1.8.1.4). Catalysed by dihydrolipoyl dehydrogenase: F384_00585.
Step 4: From the substrate of step 2: Glycine + Tetrahydrofolate => Ammonia + 5,10-Methylenetetrahydrofolate. Glycine + Tetrahydrofolate + NAD+ <=> 5,10-Methylenetetrahydrofolate + Ammonia + CO2 + NADH + H+ (R01221, EC 1.4.1.27). Catalysed by glycine cleavage system P protein (glycine dehydrogenase): F384_15995; dihydrolipoyl dehydrogenase: F384_00585; glycine cleavage system T protein (aminomethyltransferase): gcvT; glycine cleavage system H protein: F384_16000.

Ectoine degradation, ectoine => aspartate (module M00919, partly present)
Step 1: Ectoine => N(alpha)-Acetyl-L-2,4-diaminobutyrate. Ectoine + H2O <=> N(alpha)-Acetyl-L-2,4-diaminobutyrate (R09800, EC 3.5.4.44). Catalysed by ectoine hydrolase: F384_12935.
Step 2: N(alpha)-Acetyl-L-2,4-diaminobutyrate => L-2,4-Diaminobutanoate. N(alpha)-Acetyl-L-2,4-diaminobutyrate + H2O <=> L-2,4-Diaminobutanoate + Acetate (R09801, EC 3.5.1.125). Catalysed by N2-acetyl-L-2,4-diaminobutanoate deacetylase: F384_12940.
Step 3: L-2,4-Diaminobutanoate => L-Aspartate 4-semialdehyde. Reaction R06977. No gene is listed for this step.
Step 4: L-Aspartate 4-semialdehyde => L-Aspartate. Reaction R09805. No gene is listed for this step.

Further reactions
  Glycine <=> L-Serine. 5,10-Methylenetetrahydrofolate + Glycine + H2O <=> Tetrahydrofolate + L-Serine (R00945, EC 2.1.2.1). Catalysed by glycine hydroxymethyltransferase: F384_14000.
  L-Serine => Pyruvate. L-Serine <=> Pyruvate + Ammonia (R00220, EC 4.3.1.17, 4.3.1.19). Catalysed by L-serine dehydratase: F384_17125, F384_08740, F384_15155; threonine dehydratase: F384_20500, eutB (F384_12900), F384_17145.
  5-Hydroxyectoine <=> (2S,3S)-2-Acetamido-3-hydroxy-4-aminobutyrate. 5-Hydroxyectoine + H2O <=> (2S,3S)-2-Acetamido-3-hydroxy-4-aminobutyrate (R13638, EC 3.5.4.44). Catalysed by ectoine hydrolase: F384_12935.
  (2S,3S)-2-Acetamido-3-hydroxy-4-aminobutyrate => 4-Amino-L-allothreonine. (2S,3S)-2-Acetamido-3-hydroxy-4-aminobutyrate + H2O <=> 4-Amino-L-allothreonine + Acetate (R13639, EC 3.5.1.125). Catalysed by N2-acetyl-L-2,4-diaminobutanoate deacetylase: F384_12940.
  L-Threonine <=> Glycine. L-Threonine <=> Glycine + Acetaldehyde (R00751, EC 4.1.2.48). Catalysed by threonine aldolase: F384_04145.
  Glycine <=> L-2-Amino-3-oxobutanoic acid. Acetyl-CoA + Glycine <=> CoA + L-2-Amino-3-oxobutanoic acid (R00371, EC 2.3.1.29). Catalysed by glycine C-acetyltransferase: F384_19550.
  Glycine <=> L-Allothreonine. L-Allothreonine <=> Glycine + Acetaldehyde (R06171, EC 4.1.2.48). Catalysed by threonine aldolase: F384_04145.
  L-Allothreonine => L-2-Amino-3-oxobutanoic acid. L-Allothreonine + NADP+ <=> L-2-Amino-3-oxobutanoic acid + NADPH + H+ (R10851, EC 1.1.1.381). Catalysed by 3-hydroxy acid dehydrogenase / malonic semialdehyde reductase: F384_06845.
  L-Threonine => 2-Oxobutanoate. L-Threonine <=> 2-Oxobutanoate + Ammonia (R00996, EC 4.3.1.19). Catalysed by threonine dehydratase: F384_20500, eutB, F384_17145.
  L-Threonine => L-2-Amino-3-oxobutanoic acid. L-Threonine + NAD+ <=> L-2-Amino-3-oxobutanoic acid + NADH + H+ (R01465, EC 1.1.1.103). Catalysed by threonine 3-dehydrogenase: tdh (F384_19545).
  L-Serine <=> D-Serine (R00589, EC 5.1.1.10). Catalysed by amino-acid racemase: F384_15395; amino-acid racemase: F384_12735.
  D-Serine <=> Pyruvate. D-Serine <=> Pyruvate + Ammonia (R00221, EC 4.3.1.18). Catalysed by D-serine dehydratase: F384_20105.
  L-Serine => Phosphatidylserine. CDP-diacylglycerol + L-Serine <=> CMP + Phosphatidylserine (R01800, EC 2.7.8.8). Catalysed by CDP-diacylglycerol---serine O-phosphatidyltransferase: pssA (F384_14185).
  L-Serine => L-Tryptophan. L-Serine + Indoleglycerol phosphate <=> L-Tryptophan + D-Glyceraldehyde 3-phosphate + H2O (R02722, EC 4.2.1.20). Catalysed by tryptophan synthase alpha chain: F384_08090; tryptophan synthase beta chain: F384_08085.
  D-Glycerate <=> Hydroxypyruvate. D-Glycerate + NAD+ <=> Hydroxypyruvate + NADH + H+ (R01388, EC 1.1.1.81). Catalysed by glyoxylate/hydroxypyruvate/2-ketogluconate reductase: F384_19280; glyoxylate/hydroxypyruvate reductase: ghrA (F384_05125).
  D-Glycerate <=> Hydroxypyruvate. D-Glycerate + NADP+ <=> Hydroxypyruvate + NADPH + H+ (R01392, EC 1.1.1.79, 1.1.1.81). Catalysed by glyoxylate/hydroxypyruvate/2-ketogluconate reductase: F384_19280; glyoxylate/hydroxypyruvate reductase: ghrA.
  D-Glycerate => 2-Phospho-D-glycerate. D-Glycerate + ATP <=> 2-Phospho-D-glycerate + ADP (R08572, EC 2.7.1.165). Catalysed by glycerate 2-kinase: F384_15100, F384_17170.
  2-Phospho-D-glycerate <=> 3-Phospho-D-glycerate (R01518, EC 5.4.2.11, 5.4.2.12). Catalysed by 2,3-bisphosphoglycerate-dependent phosphoglycerate mutase: gpmA (F384_26765), gpmA (F384_03415); 2,3-bisphosphoglycerate-independent phosphoglycerate mutase: F384_19525; 2,3-bisphosphoglycerate-dependent phosphoglycerate mutase: F384_26060.

Compounds on the reference map, across all species
CO2; Ammonia; Pyruvate; Glycine; Glyoxylate; L-Aspartate; L-Serine; L-Tryptophan; L-Cysteine; Tetrahydrofolate; 2-Oxobutanoate; Choline; 5,10-Methylenetetrahydrofolate; Hydroxypyruvate; L-Threonine; 3-Phospho-D-glycerate; Sarcosine; D-Glycerate; L-Homoserine; Creatine; 5-Aminolevulinate; L-Aspartate 4-semialdehyde; Methylglyoxal; Betaine aldehyde; Guanidinoacetate; 2-Phospho-D-glycerate; Betaine; D-Serine; 1,3-Diaminopropane; O-Phospho-L-serine; N,N-Dimethylglycine; O-Phospho-L-homoserine; [Protein]-S8-aminomethyldihydrolipoyllysine; Aminoacetone; Lipoylprotein; L-Cystathionine; Phosphatidylserine; Dihydrolipoylprotein; 4-Phospho-L-aspartate; (R)-1-Aminopropan-2-ol; 3-Phosphonooxypyruvate; L-2,4-Diaminobutanoate; L-2-Amino-3-oxobutanoic acid; L-Allothreonine; Ectoine; N(gamma)-Acetyldiaminobutyrate; 5-Hydroxyectoine; N(alpha)-Acetyl-L-2,4-diaminobutyrate

Modules complete in this genome
  Serine biosynthesis, glycerate-3P => serine (M00020)
  Threonine biosynthesis, aspartate => homoserine => threonine (M00018)
  Betaine biosynthesis, choline => betaine (M00555)
  Glycine cleavage system (M00621)

Related pathways
  Glycolysis / Gluconeogenesis; Citrate cycle (TCA cycle); Purine metabolism; Alanine, aspartate and glutamate metabolism; Cysteine and methionine metabolism; Valine, leucine and isoleucine biosynthesis; Lysine biosynthesis; Arginine and proline metabolism; Cyanoamino acid metabolism; D-Amino acid metabolism; Glycerophospholipid metabolism; Pyruvate metabolism; Glyoxylate and dicarboxylate metabolism; Propanoate metabolism; Methane metabolism; Porphyrin metabolism; Sulfur metabolism
